Inositol phosphate metabolism - Bacteroides sp. CACC 737
KEGG pathway bace00562
Organism: Bacteroides sp. CACC 737 (Prokaryotes > Bacteria > Bacteroidota > Bacteroides)
Genes are placed on KEGG's reference pathway by orthology. The organism may not use every step.
Only part of this genome's gene assignments is listed here.
Class: Metabolism > Carbohydrate metabolism

Reactions:
- 1D-myo-Inositol 3-phosphate => 1-Phosphatidyl-1D-myo-inositol 3-phosphate. 1D-myo-Inositol 3-phosphate + CDP-diacylglycerol <=> 1-Phosphatidyl-1D-myo-inositol 3-phosphate + CMP (R13328, EC 2.7.8.-). Catalysed by phosphatidylinositol phosphate synthase: H1A11_03295.
